RNA biosynthesis > transcriptional regulation > transcriptional repression > PPD-KIX repressor complex > component PEAPOD
Coffea canephora, MapMan bin assignment (PLAZA 5.0)

Identifier: 15.5.51.7.1
Parent bin: RNA biosynthesis > transcriptional regulation > transcriptional repression > PPD-KIX repressor complex

Genes assigned to this bin (1):
- Cc01_g19060
